Propanoate degradation in Crystallibacter crystallopoietes

Class: Organic acid metabolism. Proteins placed by automatic annotation (unreviewed entries).

Member: aconitate hydratase (EC 4.2.1.3). Genes: SAMN04489742_1196 (A0A1H1B1T3), SAMN04489742_4347 (A0A1H1GUY8)
  citrate = D-threo-isocitrate [RHEA:10336]
Member: methylisocitrate lyase (EC 4.1.3.30). Genes: SAMN04489742_4461 (A0A1H1H032)
  (2S,3R)-3-hydroxybutane-1,2,3-tricarboxylate = pyruvate + succinate [RHEA:16809]
Member: 3-isopropylmalate dehydratase (EC 4.2.1.33). Genes: leuC (SAMN04489742_3820, A0A1H1G3D9), leuC (SAMN04489742_4655, A0A1H1I0H5)
  (2R,3S)-3-isopropylmalate = (2S)-2-isopropylmalate [RHEA:32287]
